Trehalose biosynthesis in Ectopseudomonas guguanensis

Class: Glycan biosynthesis. Proteins placed by automatic annotation (unreviewed entries).

Other members. Genes: SAMN05216213_110144 (A0A1H0X823)
